Vesicle trafficking > retrograde trafficking > vesicle tethering > DSL1 tethering complex > component MAG2
Lotus japonicus, MapMan bin assignment (MapMan store resource 543)

Identifier: 22.2.3.2.1
Parent bin: Vesicle trafficking > retrograde trafficking > vesicle tethering > DSL1 tethering complex

Genes assigned to this bin (2):
- lotjagi6g1v0188400
- lotjagi1g1v0583600
